Organism: Colletotrichum orbiculare MAFF 240422. Proteins placed by automatic annotation (unreviewed entries).

Other members. Genes: UBA3 (Cob_v001171, N4W5F1), nae1 (Cob_v001922, A0A484G540)

Pathway: protein neddylation (protein modification) in Colletotrichum orbiculare MAFF 240422.
